Protein biosynthesis > mRNA quality control > NMD Nonsense-Mediated Decay > SMG1C protein kinase complex > component SMG9
Trochodendron aralioides, MapMan bin assignment (PLAZA 5.0)

Identifier: 17.3.2.2.3
Parent bin: Protein biosynthesis > mRNA quality control > NMD Nonsense-Mediated Decay > SMG1C protein kinase complex

Genes assigned to this bin (1):
- TAR374G0999
